(R)-pantothenate biosynthesis in Acinetobacter beijerinckii CIP 110307

Class: Cofactor biosynthesis. Proteins placed by automatic annotation (unreviewed entries).

Sub-pathway: (R)-pantoate from 3-methyl-2-oxobutanoate
Step 1 of 2: 3-methyl-2-oxobutanoate hydroxymethyltransferase (EC 2.1.2.11). Genes: panB (F933_01161, N9FHC4)
  (6R)-5,10-methylene-5,6,7,8-tetrahydrofolate + 3-methyl-2-oxobutanoate + H2O = 2-dehydropantoate + (6S)-5,6,7,8-tetrahydrofolate [RHEA:11824]
Step 2 of 2: 2-dehydropantoate 2-reductase (EC 1.1.1.169). Genes: F933_01007 (N9FS71)
  (R)-pantoate + NADP(+) = 2-dehydropantoate + NADPH + H(+) [RHEA:16233]

Sub-pathway: beta-alanine from L-aspartate
Step 1 of 1: aspartate 1-decarboxylase (EC 4.1.1.11). Genes: panD (F933_00169, N9EEH3)
  L-aspartate + H(+) = beta-alanine + CO2 [RHEA:19497]

Sub-pathway: (R)-pantothenate from (R)-pantoate and beta-alanine
Step 1 of 1: pantoate--beta-alanine ligase (AMP-forming) (EC 6.3.2.1). Genes: panC (F933_01160, N9FPF5)
  (R)-pantoate + beta-alanine + ATP = (R)-pantothenate + AMP + diphosphate + H(+) [RHEA:10912]
